EMBL GEMs Lactobacillus collinoides DSM 20515 JCM 1123: Pentose phosphate pathway
Organism: Lactobacillus collinoides DSM 20515 JCM 1123
10 reactions and 12 genes.
The model file names no subsystems; reactions are grouped by the subsystem or pathway that their identifiers have in BiGG, VMH, KEGG or MetaCyc, so a group may be only a fragment of its pathway.

reaction | equation | compartment | EC | gene rule | PMID
2-dehydro-3-deoxy-phosphogluconate aldolase | 2-Dehydro-3-deoxy-D-gluconate 6-phosphate → Glyceraldehyde 3-phosphate + Pyruvate | cytosol | 4.1.2.55 | WP_056997062.1 | -
Transaldolase | Glyceraldehyde 3-phosphate + Sedoheptulose 7-phosphate ⇌ D-Erythrose 4-phosphate + D-Fructose 6-phosphate | cytosol | 2.2.1.2 | WP_054761999.1 or WP_056997429.1 or WP_082620228.1 | -
Transketolase | D-Erythrose 4-phosphate + D-Xylulose 5-phosphate ⇌ D-Fructose 6-phosphate + Glyceraldehyde 3-phosphate | cytosol | 2.2.1.1 | WP_056996477.1 | -
Transketolase | Alpha-D-Ribose 5-phosphate + D-Xylulose 5-phosphate ⇌ Glyceraldehyde 3-phosphate + Sedoheptulose 7-phosphate | cytosol | 2.2.1.1 | WP_056996477.1 | -
Glucose 6-phosphate dehydrogenase | D-Glucose 6-phosphate + NADP+ ⇌ 6-phospho-D-glucono-1,5-lactone + H+ + NADPH | cytosol | 1.1.1.49 | WP_054759284.1 | -
6-phosphogluconolactonase | 6-phospho-D-glucono-1,5-lactone + H2O → 6-Phospho-D-gluconate + H+ | cytosol | 3.1.1.31 | WP_056996587.1 | -
Phosphogluconate dehydrogenase | 6-Phospho-D-gluconate + NADP+ → CO2 + NADPH + D-Ribulose 5-phosphate | cytosol | 1.1.1.44 | WP_054761951.1 or WP_054762749.1 | -
Ribulose 5-phosphate 3-epimerase | D-Ribulose 5-phosphate ⇌ D-Xylulose 5-phosphate | cytosol | 5.1.3.1 | WP_054758439.1 | -
Ribose-5-phosphate isomerase | Alpha-D-Ribose 5-phosphate ⇌ D-Ribulose 5-phosphate | cytosol | 5.3.1.6 | WP_056996341.1 | -
Glucose 6 phosphate isomerase | D-Glucose 6-phosphate ⇌ Beta D glucose 6 phosphate | cytosol | 5.3.1.9 | WP_056996452.1 | -

Genes: WP_056997062.1, WP_054759284.1, WP_056996452.1, WP_054761951.1, WP_054762749.1, WP_056996587.1, WP_054758439.1, WP_056996341.1, WP_054761999.1, WP_056997429.1, WP_082620228.1, WP_056996477.1